L-phenylalanine biosynthesis in Fulvivirga imtechensis AK7

Class: Amino-acid biosynthesis. Proteins placed by automatic annotation (unreviewed entries).

Sub-pathway: phenylpyruvate from prephenate
Step 1 of 1: prephenate dehydratase (EC 4.2.1.51). Genes: C900_04868 (L8JN37)
  prephenate + H(+) = 3-phenylpyruvate + CO2 + H2O [RHEA:21648]
